NAD biosynthesis in Paralcaligenes KSB-10

Genome GCF_021266465.1 (Betaproteobacteria); 7 of 9 orthologous groups present.

- NadB, Aspartate oxidase (COG0029; EC 1.4.3.16): LSG25_RS12730 (WP_232741296.1, 572 aa), LSG25_RS20205 (WP_232744778.1, 551 aa)
- NadA, Quinolinate synthase (COG0379; EC 2.5.1.72): LSG25_RS20215 (WP_232742657.1, 377 aa)
- NadC, Nicotinate-nucleotide pyrophosphorylase (COG0157; EC 2.4.2.19): LSG25_RS20210 (WP_232742656.1, 294 aa)
- PncB, Nicotinate phosphoribosyltransferase (COG1488; EC 6.3.4.21): LSG25_RS06615 (WP_232743898.1, 391 aa)
- NadD, Nicotinate mononucleotide adenylyltransferase (COG1057; EC 2.7.7.18): LSG25_RS00070 (WP_232742704.1, 201 aa)
- NadE, NAD+ synthase (COG0171; EC 6.3.1.5): LSG25_RS02485 (WP_232743144.1, 276 aa)
- PncC, Nicotinamide mononucleotide deamidase (COG1546; EC 3.5.1.42): LSG25_RS19560 (WP_232742532.1, 168 aa)
Not found in this genome: NadR (COG1056), NadR3 (COG3172)
